Fatty acid biosynthesis - Microcystis aeruginosa
KEGG pathway mar00061
Organism: Microcystis aeruginosa (Prokaryotes > Bacteria > Cyanobacteriota > Microcystis)
The steps and any description are KEGG's general ones. This genome's genes are matched to them by orthology.
Class: Metabolism > Lipid metabolism

[Fatty acid biosynthesis, elongation (module M00083, complete in this genome)]
Step 1: Acetyl-[acyl-carrier protein] + Malonyl-[acyl-carrier protein] => Acetoacetyl-[acp]. Acetyl-[acyl-carrier protein] + Malonyl-[acyl-carrier protein] <=> Acetoacetyl-[acp] + CO2 + Acyl-carrier protein (R04355, EC 2.3.1.179). Catalysed by 3-oxoacyl-[acyl-carrier-protein] synthase II: MAE_14960, MAE_44840.
Step 2: Acetoacetyl-[acp] <=> (3R)-3-Hydroxybutanoyl-[acyl-carrier protein]. (3R)-3-Hydroxybutanoyl-[acyl-carrier protein] + NADP+ <=> Acetoacetyl-[acp] + NADPH + H+ (R04533, EC 1.1.1.100). Catalysed by 3-oxoacyl-[acyl-carrier protein] reductase: MAE_33900.
Step 3: (3R)-3-Hydroxybutanoyl-[acyl-carrier protein] <=> But-2-enoyl-[acyl-carrier protein]. (3R)-3-Hydroxybutanoyl-[acyl-carrier protein] <=> But-2-enoyl-[acyl-carrier protein] + H2O (R04428, EC 4.2.1.59). Catalysed by 3-hydroxyacyl-[acyl-carrier-protein] dehydratase: MAE_58190.
Step 4: But-2-enoyl-[acyl-carrier protein] <=> Butyryl-[acp]. Butyryl-[acp] + NAD+ <=> But-2-enoyl-[acyl-carrier protein] + NADH + H+ (R04429, EC 1.3.1.9). Catalysed by enoyl-[acyl-carrier protein] reductase I: MAE_01820. Alternatively: Butyryl-[acp] + NADP+ <=> But-2-enoyl-[acyl-carrier protein] + NADPH + H+ (R04430, EC 1.3.1.10). Catalysed by enoyl-[acyl-carrier protein] reductase I: MAE_01820.
Step 5: Butyryl-[acp] + Malonyl-[acyl-carrier protein] => 3-Oxohexanoyl-[acp]. Butyryl-[acp] + Malonyl-[acyl-carrier protein] <=> 3-Oxohexanoyl-[acp] + CO2 + Acyl-carrier protein (R04952, EC 2.3.1.179). Catalysed by 3-oxoacyl-[acyl-carrier-protein] synthase II: MAE_14960, MAE_44840.
Step 6: 3-Oxohexanoyl-[acp] <=> (3R)-3-Hydroxyhexanoyl-[acyl-carrier protein]. (3R)-3-Hydroxyhexanoyl-[acyl-carrier protein] + NADP+ <=> 3-Oxohexanoyl-[acp] + NADPH + H+ (R04953, EC 1.1.1.100). Catalysed by 3-oxoacyl-[acyl-carrier protein] reductase: MAE_33900.
Step 7: (3R)-3-Hydroxyhexanoyl-[acyl-carrier protein] <=> trans-Hex-2-enoyl-[acp]. (3R)-3-Hydroxyhexanoyl-[acyl-carrier protein] <=> trans-Hex-2-enoyl-[acp] + H2O (R04954, EC 4.2.1.59). Catalysed by 3-hydroxyacyl-[acyl-carrier-protein] dehydratase: MAE_58190.
Step 8: trans-Hex-2-enoyl-[acp] <=> Hexanoyl-[acp]. Hexanoyl-[acp] + NAD+ <=> trans-Hex-2-enoyl-[acp] + NADH + H+ (R04955, EC 1.3.1.9). Catalysed by enoyl-[acyl-carrier protein] reductase I: MAE_01820. Alternatively: Hexanoyl-[acp] + NADP+ <=> trans-Hex-2-enoyl-[acp] + NADPH + H+ (R04956, EC 1.3.1.10). Catalysed by enoyl-[acyl-carrier protein] reductase I: MAE_01820.
Step 9: Hexanoyl-[acp] + Malonyl-[acyl-carrier protein] => 3-Oxooctanoyl-[acp]. Hexanoyl-[acp] + Malonyl-[acyl-carrier protein] <=> 3-Oxooctanoyl-[acp] + CO2 + Acyl-carrier protein (R04957, EC 2.3.1.179). Catalysed by 3-oxoacyl-[acyl-carrier-protein] synthase II: MAE_14960, MAE_44840.
Step 10: 3-Oxooctanoyl-[acp] <=> (3R)-3-Hydroxyoctanoyl-[acyl-carrier protein]. (3R)-3-Hydroxyoctanoyl-[acyl-carrier protein] + NADP+ <=> 3-Oxooctanoyl-[acp] + NADPH + H+ (R04536, EC 1.1.1.100). Catalysed by 3-oxoacyl-[acyl-carrier protein] reductase: MAE_33900.
Step 11: (3R)-3-Hydroxyoctanoyl-[acyl-carrier protein] <=> trans-Oct-2-enoyl-[acp]. (3R)-3-Hydroxyoctanoyl-[acyl-carrier protein] <=> trans-Oct-2-enoyl-[acp] + H2O (R04537, EC 4.2.1.59). Catalysed by 3-hydroxyacyl-[acyl-carrier-protein] dehydratase: MAE_58190.
Step 12: trans-Oct-2-enoyl-[acp] <=> Octanoyl-[acp]. Octanoyl-[acp] + NAD+ <=> trans-Oct-2-enoyl-[acp] + NADH + H+ (R04958, EC 1.3.1.9). Catalysed by enoyl-[acyl-carrier protein] reductase I: MAE_01820. Alternatively: Octanoyl-[acp] + NADP+ <=> trans-Oct-2-enoyl-[acp] + NADPH + H+ (R04959, EC 1.3.1.10). Catalysed by enoyl-[acyl-carrier protein] reductase I: MAE_01820.
Step 13: Octanoyl-[acp] + Malonyl-[acyl-carrier protein] => 3-Oxodecanoyl-[acp]. Octanoyl-[acp] + Malonyl-[acyl-carrier protein] <=> 3-Oxodecanoyl-[acp] + CO2 + Acyl-carrier protein (R04960, EC 2.3.1.179). Catalysed by 3-oxoacyl-[acyl-carrier-protein] synthase II: MAE_14960, MAE_44840.
Step 14: 3-Oxodecanoyl-[acp] <=> (3R)-3-Hydroxydecanoyl-[acyl-carrier protein]. (3R)-3-Hydroxydecanoyl-[acyl-carrier protein] + NADP+ <=> 3-Oxodecanoyl-[acp] + NADPH (R04534, EC 1.1.1.100). Catalysed by 3-oxoacyl-[acyl-carrier protein] reductase: MAE_33900.
Step 15: (3R)-3-Hydroxydecanoyl-[acyl-carrier protein] <=> trans-Dec-2-enoyl-[acp]. (3R)-3-Hydroxydecanoyl-[acyl-carrier protein] <=> trans-Dec-2-enoyl-[acp] + H2O (R04535, EC 4.2.1.59). Catalysed by 3-hydroxyacyl-[acyl-carrier-protein] dehydratase: MAE_58190.
Step 16: trans-Dec-2-enoyl-[acp] <=> Decanoyl-[acp]. Decanoyl-[acp] + NAD+ <=> trans-Dec-2-enoyl-[acp] + NADH + H+ (R04961, EC 1.3.1.9). Catalysed by enoyl-[acyl-carrier protein] reductase I: MAE_01820. Alternatively: Decanoyl-[acp] + NADP+ <=> trans-Dec-2-enoyl-[acp] + NADPH + H+ (R04962, EC 1.3.1.10). Catalysed by enoyl-[acyl-carrier protein] reductase I: MAE_01820.
Step 17: Decanoyl-[acp] + Malonyl-[acyl-carrier protein] => 3-Oxododecanoyl-[acp]. Decanoyl-[acp] + Malonyl-[acyl-carrier protein] <=> 3-Oxododecanoyl-[acp] + CO2 + Acyl-carrier protein (R04963, EC 2.3.1.179). Catalysed by 3-oxoacyl-[acyl-carrier-protein] synthase II: MAE_14960, MAE_44840.
Step 18: 3-Oxododecanoyl-[acp] <=> (3R)-3-Hydroxydodecanoyl-[acyl-carrier protein]. (3R)-3-Hydroxydodecanoyl-[acyl-carrier protein] + NADP+ <=> 3-Oxododecanoyl-[acp] + NADPH + H+ (R04964, EC 1.1.1.100). Catalysed by 3-oxoacyl-[acyl-carrier protein] reductase: MAE_33900.
Step 19: (3R)-3-Hydroxydodecanoyl-[acyl-carrier protein] <=> trans-Dodec-2-enoyl-[acp]. (3R)-3-Hydroxydodecanoyl-[acyl-carrier protein] <=> trans-Dodec-2-enoyl-[acp] + H2O (R04965, EC 4.2.1.59). Catalysed by 3-hydroxyacyl-[acyl-carrier-protein] dehydratase: MAE_58190.
Step 20: trans-Dodec-2-enoyl-[acp] <=> Dodecanoyl-[acyl-carrier protein]. Dodecanoyl-[acyl-carrier protein] + NAD+ <=> trans-Dodec-2-enoyl-[acp] + NADH + H+ (R04724, EC 1.3.1.9). Catalysed by enoyl-[acyl-carrier protein] reductase I: MAE_01820. Alternatively: Dodecanoyl-[acyl-carrier protein] + NADP+ <=> trans-Dodec-2-enoyl-[acp] + NADPH + H+ (R04725, EC 1.3.1.10). Catalysed by enoyl-[acyl-carrier protein] reductase I: MAE_01820.
Step 21: Dodecanoyl-[acyl-carrier protein] + Malonyl-[acyl-carrier protein] => 3-Oxotetradecanoyl-[acp]. Dodecanoyl-[acyl-carrier protein] + Malonyl-[acyl-carrier protein] <=> 3-Oxotetradecanoyl-[acp] + CO2 + Acyl-carrier protein (R04726, EC 2.3.1.179). Catalysed by 3-oxoacyl-[acyl-carrier-protein] synthase II: MAE_14960, MAE_44840.
Step 22: 3-Oxotetradecanoyl-[acp] <=> (3R)-3-Hydroxytetradecanoyl-[acyl-carrier protein]. (3R)-3-Hydroxytetradecanoyl-[acyl-carrier protein] + NADP+ <=> 3-Oxotetradecanoyl-[acp] + NADPH + H+ (R04566, EC 1.1.1.100). Catalysed by 3-oxoacyl-[acyl-carrier protein] reductase: MAE_33900.
Step 23: (3R)-3-Hydroxytetradecanoyl-[acyl-carrier protein] <=> trans-Tetradec-2-enoyl-[acp]. (3R)-3-Hydroxytetradecanoyl-[acyl-carrier protein] <=> trans-Tetradec-2-enoyl-[acp] + H2O (R04568, EC 4.2.1.59). Catalysed by 3-hydroxyacyl-[acyl-carrier-protein] dehydratase: MAE_58190.
Step 24: trans-Tetradec-2-enoyl-[acp] <=> Tetradecanoyl-[acp]. Tetradecanoyl-[acp] + NAD+ <=> trans-Tetradec-2-enoyl-[acp] + NADH + H+ (R04966, EC 1.3.1.9). Catalysed by enoyl-[acyl-carrier protein] reductase I: MAE_01820. Alternatively: Tetradecanoyl-[acp] + NADP+ <=> trans-Tetradec-2-enoyl-[acp] + NADPH + H+ (R04967, EC 1.3.1.10). Catalysed by enoyl-[acyl-carrier protein] reductase I: MAE_01820.
Step 25: Tetradecanoyl-[acp] + Malonyl-[acyl-carrier protein] => 3-Oxohexadecanoyl-[acp]. Tetradecanoyl-[acp] + Malonyl-[acyl-carrier protein] <=> 3-Oxohexadecanoyl-[acp] + CO2 + Acyl-carrier protein (R04968, EC 2.3.1.179). Catalysed by 3-oxoacyl-[acyl-carrier-protein] synthase II: MAE_14960, MAE_44840.
Step 26: 3-Oxohexadecanoyl-[acp] <=> (3R)-3-Hydroxypalmitoyl-[acyl-carrier protein]. (3R)-3-Hydroxypalmitoyl-[acyl-carrier protein] + NADP+ <=> 3-Oxohexadecanoyl-[acp] + NADPH + H+ (R04543, EC 1.1.1.100). Catalysed by 3-oxoacyl-[acyl-carrier protein] reductase: MAE_33900.
Step 27: (3R)-3-Hydroxypalmitoyl-[acyl-carrier protein] <=> trans-Hexadec-2-enoyl-[acp]. (3R)-3-Hydroxypalmitoyl-[acyl-carrier protein] <=> trans-Hexadec-2-enoyl-[acp] + H2O (R04544, EC 4.2.1.59). Catalysed by 3-hydroxyacyl-[acyl-carrier-protein] dehydratase: MAE_58190.
Step 28: trans-Hexadec-2-enoyl-[acp] <=> Hexadecanoyl-[acp]. Hexadecanoyl-[acp] + NAD+ <=> trans-Hexadec-2-enoyl-[acp] + NADH + H+ (R04969, EC 1.3.1.9). Catalysed by enoyl-[acyl-carrier protein] reductase I: MAE_01820. Alternatively: Hexadecanoyl-[acp] + NADP+ <=> trans-Hexadec-2-enoyl-[acp] + NADPH + H+ (R04970, EC 1.3.1.10). Catalysed by enoyl-[acyl-carrier protein] reductase I: MAE_01820.

[Fatty acid biosynthesis, initiation (module M00082, complete in this genome)]
Step 1: Acetyl-CoA <=> Malonyl-CoA. ATP + Acetyl-CoA + HCO3- <=> ADP + Orthophosphate + Malonyl-CoA (R00742, EC 6.4.1.2). Catalysed by acetyl-CoA carboxylase, biotin carboxylase subunit: accC (MAE_16710); acetyl-CoA carboxylase carboxyl transferase subunit alpha: accA (MAE_08070); acetyl-CoA carboxylase carboxyl transferase subunit beta: accD (MAE_57530); acetyl-CoA carboxylase biotin carboxyl carrier protein: accB (MAE_56920).
Step 2: Malonyl-CoA => Malonyl-[acyl-carrier protein]. Malonyl-CoA + Acyl-carrier protein <=> CoA + Malonyl-[acyl-carrier protein] (R01626, EC 2.3.1.39). Catalysed by [acyl-carrier-protein] S-malonyltransferase: fabD (MAE_19460).
Step 3: From the substrate of step 1: Acetyl-CoA => Acetyl-[acyl-carrier protein]. Reaction R01624. No gene is listed for this step.
Step 4: Acetyl-[acyl-carrier protein] + Malonyl-[acyl-carrier protein] => Acetoacetyl-[acp]. Reaction R04355 (MAE_14960, MAE_44840), as in step 1 of module M00083.
  Alternative to steps 3-4: Acetyl-CoA + Malonyl-[acyl-carrier protein] => Acetoacetyl-[acp]. Acetyl-CoA + Malonyl-[acyl-carrier protein] <=> Acetoacetyl-[acp] + CoA + CO2 (R10707, EC 2.3.1.180). Catalysed by 3-oxoacyl-[acyl-carrier-protein] synthase III: fabH (MAE_19470).

[Further reactions]
  Hexadecanoic acid => Palmitoyl-CoA. ATP + Hexadecanoic acid + CoA <=> AMP + Palmitoyl-CoA + Diphosphate (R01280, EC 6.2.1.3). Catalysed by long-chain-fatty-acid---CoA ligase: MAE_58850.
  Acyl-[acyl-carrier protein] + Malonyl-[acyl-carrier protein] => 3-Oxoacyl-[acyl-carrier protein]. Acyl-[acyl-carrier protein] + Malonyl-[acyl-carrier protein] <=> 3-Oxoacyl-[acyl-carrier protein] + CO2 + Acyl-carrier protein (R02768, EC 2.3.1.179). Catalysed by 3-oxoacyl-[acyl-carrier-protein] synthase II: MAE_14960, MAE_44840.
  3-Oxoacyl-[acyl-carrier protein] <=> (3R)-3-Hydroxyacyl-[acyl-carrier protein]. (3R)-3-Hydroxyacyl-[acyl-carrier protein] + NADP+ <=> 3-Oxoacyl-[acyl-carrier protein] + NADPH + H+ (R02767, EC 1.1.1.100). Catalysed by 3-oxoacyl-[acyl-carrier protein] reductase: MAE_33900.
  (3R)-3-Hydroxyacyl-[acyl-carrier protein] <=> trans-2,3-Dehydroacyl-[acyl-carrier protein]. (3R)-3-Hydroxyacyl-[acyl-carrier protein] <=> trans-2,3-Dehydroacyl-[acyl-carrier protein] + H2O (R10208, EC 4.2.1.59). Catalysed by 3-hydroxyacyl-[acyl-carrier-protein] dehydratase: MAE_58190.
  trans-2,3-Dehydroacyl-[acyl-carrier protein] <=> Acyl-[acyl-carrier protein]. Acyl-[acyl-carrier protein] + NAD+ <=> trans-2,3-Dehydroacyl-[acyl-carrier protein] + NADH + H+ (R01403, EC 1.3.1.9). Catalysed by enoyl-[acyl-carrier protein] reductase I: MAE_01820.
  trans-2,3-Dehydroacyl-[acyl-carrier protein] <=> Acyl-[acyl-carrier protein]. Acyl-[acyl-carrier protein] + NADP+ <=> trans-2,3-Dehydroacyl-[acyl-carrier protein] + NADPH + H+ (R01404, EC 1.3.1.10). Catalysed by enoyl-[acyl-carrier protein] reductase I: MAE_01820.
  Hexadecanoyl-[acp] + Malonyl-[acyl-carrier protein] => 3-Oxostearoyl-[acp]. Hexadecanoyl-[acp] + Malonyl-[acyl-carrier protein] <=> 3-Oxostearoyl-[acp] + Acyl-carrier protein + CO2 (R07762, EC 2.3.1.179). Catalysed by 3-oxoacyl-[acyl-carrier-protein] synthase II: MAE_14960, MAE_44840.
  3-Oxostearoyl-[acp] <=> (3R)-3-Hydroxyoctadecanoyl-[acyl-carrier protein]. 3-Oxostearoyl-[acp] + NADPH + H+ <=> (3R)-3-Hydroxyoctadecanoyl-[acyl-carrier protein] + NADP+ (R07763, EC 1.1.1.100). Catalysed by 3-oxoacyl-[acyl-carrier protein] reductase: MAE_33900.
  (3R)-3-Hydroxyoctadecanoyl-[acyl-carrier protein] <=> (2E)-Octadecenoyl-[acp]. (3R)-3-Hydroxyoctadecanoyl-[acyl-carrier protein] <=> (2E)-Octadecenoyl-[acp] + H2O (R07764, EC 2.3.1.-, 4.2.1.-). Catalysed by 3-hydroxyacyl-[acyl-carrier-protein] dehydratase: MAE_58190.
  (2E)-Octadecenoyl-[acp] <=> Octadecanoyl-[acyl-carrier protein]. (2E)-Octadecenoyl-[acp] + NADH + H+ <=> Octadecanoyl-[acyl-carrier protein] + NAD+ (R07765, EC 1.3.1.9). Catalysed by enoyl-[acyl-carrier protein] reductase I: MAE_01820.
  Long-chain fatty acid => Long-chain acyl-CoA. ATP + Long-chain fatty acid + CoA <=> AMP + Diphosphate + Long-chain acyl-CoA (R00390, EC 6.2.1.3). Catalysed by long-chain-fatty-acid---CoA ligase: MAE_58850.

[Other genes on the map]
  acpP (MAE_14950): acyl carrier protein [K02078]

[Modules complete in this genome]
  beta-Oxidation, acyl-CoA synthesis (M00086)
  Fatty acid biosynthesis, initiation (M00082)
  Fatty acid biosynthesis, elongation (M00083)
